Reactions with no subsystem in Candidatus Koribacter versatilis Ellin345 (part 2 of 2)
Subsystem of KBase model GCF_000014005.1, a genome-scale metabolic model of Candidatus Koribacter versatilis Ellin345. It holds 204 reactions and 220 genes.

100. 8-methyl-3-hydroxy-decanoyl-ACP hydro-lyase, EC 4.2.1.0
   8-methyl-3-hydroxy-decanoyl-ACP => H2O + 8-methyl-trans-dec-2-enoyl-ACP  (cytosol)

101. 8-methyl-trans-dec-2-enoyl-ACP:NAD+ oxidoreductase (A-specific), EC 1.3.1.0
   NADH + H+ + 8-methyl-trans-dec-2-enoyl-ACP => NAD + 8-methyl-decanoyl-ACP  (cytosol)
   Genes: ACID345_RS16935

102. 8-methyl-decanoyl-ACP:malonyl-[acyl-carrier-protein] C-acyltransferase (decarboxylating), EC 2.3.1.0
   Malonyl-acyl-carrierprotein- + 8-methyl-decanoyl-ACP => CO2 + ACP + 10-methyl-3-oxo-dodecanoyl-ACP  (cytosol)
   Genes: ACID345_RS12220 and ACID345_RS10375 and ACID345_RS23450

103. 10-methyl-3-oxo-dodecanoyl-ACP:NADP+ oxidoreductase, EC 1.1.1.0
   NADPH + H+ + 10-methyl-3-oxo-dodecanoyl-ACP <=> NADP + 10-methyl-3-hydroxy-dodecanoyl-ACP  (cytosol)
   Genes: ACID345_RS25500 and ACID345_RS18150 and ACID345_RS00135 and ACID345_RS03735 and ACID345_RS07070 and ACID345_RS01360 and ACID345_RS16815 and ACID345_RS08270 and ACID345_RS01075 and ACID345_RS12900 and ACID345_RS08245 and ACID345_RS12340 and ACID345_RS23835 and ACID345_RS00630 and ACID345_RS04100 and ACID345_RS11675

104. 10-methyl-3-hydroxy-dodecanoyl-ACP hydro-lyase, EC 4.2.1.0
   10-methyl-3-hydroxy-dodecanoyl-ACP => H2O + 10-methyl-trans-dodec-2-enoyl-ACP  (cytosol)

105. 10-methyl-trans-dodec-2-enoyl-ACP:NAD+ oxidoreductase (A-specific), EC 1.3.1.0
   NADH + H+ + 10-methyl-trans-dodec-2-enoyl-ACP => NAD + 10-methyl-dodecanoyl-ACP  (cytosol)
   Genes: ACID345_RS16935

106. 10-methyl-dodecanoyl-ACP:malonyl-[acyl-carrier-protein] C-acyltransferase (decarboxylating), EC 2.3.1.0
   Malonyl-acyl-carrierprotein- + 10-methyl-dodecanoyl-ACP => CO2 + ACP + 12-methyl-3-oxo-tetra-decanoyl-ACP  (cytosol)
   Genes: ACID345_RS23450 and ACID345_RS12220 and ACID345_RS10375

107. 12-methyl-3-oxo-tetra-decanoyl-ACP:NADP+ oxidoreductase, EC 1.1.1.0
   NADPH + H+ + 12-methyl-3-oxo-tetra-decanoyl-ACP <=> NADP + 12-methyl-3-hydroxy-tetra-decanoyl-ACP  (cytosol)
   Genes: ACID345_RS25500 and ACID345_RS18150 and ACID345_RS00135 and ACID345_RS03735 and ACID345_RS07070 and ACID345_RS01360 and ACID345_RS16815 and ACID345_RS08270 and ACID345_RS01075 and ACID345_RS12900 and ACID345_RS08245 and ACID345_RS12340 and ACID345_RS00630 and ACID345_RS23835 and ACID345_RS04100 and ACID345_RS11675

108. 12-methyl-3-hydroxy-tetra-decanoyl-ACP hydro-lyase, EC 4.2.1.0
   12-methyl-3-hydroxy-tetra-decanoyl-ACP => H2O + 12-methyl-trans-tetra-dec-2-enoyl-ACP  (cytosol)

109. 12-methyl-trans-tetra-dec-2-enoyl-ACP:NAD+ oxidoreductase (A-specific), EC 1.3.1.0
   NADH + H+ + 12-methyl-trans-tetra-dec-2-enoyl-ACP => NAD + 12-methyl-tetra-decanoyl-ACP  (cytosol)
   Genes: ACID345_RS16935

110. 12-methyl-tetra-decanoyl-ACP:malonyl-[acyl-carrier-protein] C-acyltransferase (decarboxylating), EC 2.3.1.0
   Malonyl-acyl-carrierprotein- + 12-methyl-tetra-decanoyl-ACP => CO2 + ACP + 14-methyl-3-oxo-hexa-decanoyl-ACP  (cytosol)
   Genes: ACID345_RS23450 and ACID345_RS12220 and ACID345_RS10375

111. 14-methyl-3-oxo-hexa-decanoyl-ACP:NADP+ oxidoreductase, EC 1.1.1.0
   NADPH + H+ + 14-methyl-3-oxo-hexa-decanoyl-ACP <=> NADP + 14-methyl-3-hydroxy-hexa-decanoyl-ACP  (cytosol)
   Genes: ACID345_RS25500 and ACID345_RS18150 and ACID345_RS00135 and ACID345_RS03735 and ACID345_RS07070 and ACID345_RS01360 and ACID345_RS16815 and ACID345_RS08270 and ACID345_RS01075 and ACID345_RS12900 and ACID345_RS12340 and ACID345_RS08245 and ACID345_RS00630 and ACID345_RS23835 and ACID345_RS04100 and ACID345_RS11675

112. 14-methyl-3-hydroxy-hexa-decanoyl-ACP hydro-lyase, EC 4.2.1.0
   14-methyl-3-hydroxy-hexa-decanoyl-ACP => H2O + 14-methyl-trans-hexa-dec-2-enoyl-ACP  (cytosol)

113. 14-methyl-trans-hexa-dec-2-enoyl-ACP:NAD+ oxidoreductase (A-specific), EC 1.3.1.0
   NADH + H+ + 14-methyl-trans-hexa-dec-2-enoyl-ACP => NAD + 14-methyl-hexa-decanoyl-ACP  (cytosol)
   Genes: ACID345_RS16935

114. citrate hydroxymutase, EC 4.2.1.3
   Citrate <=> Isocitrate  (cytosol)
   Genes: ACID345_RS01145

115. DNA replication
   => DNA replication  (cytosol)
   Genes: ACID345_RS17245 and ACID345_RS24845 and ACID345_RS13590 and ACID345_RS06115 and ACID345_RS22340 and ACID345_RS19995 and ACID345_RS00005 and ACID345_RS12150 and ACID345_RS00045 and ACID345_RS11450 and ACID345_RS10150 and ACID345_RS24205 and ACID345_RS14165 and ACID345_RS20000 and ACID345_RS00240 and ACID345_RS25210 and ACID345_RS00010

116. rxn12008, EC 2.5.1.-
   Isopentenyldiphosphate + all-trans-Heptaprenyl diphosphate => PPi + H+ + Farnesylfarnesylgeraniol  (cytosol)
   Genes: ACID345_RS10425

117. aminopeptidase, EC 3.4.13.18
   H2O + gly-asp-L <=> Glycine + L-Aspartate  (cytosol)
   Genes: (ACID345_RS06830 and ACID345_RS06425) or ACID345_RS10820 or (ACID345_RS21870 and ACID345_RS16985) or ACID345_RS05385 or ACID345_RS07740 or ACID345_RS02810 or ACID345_RS02810

118. Gly-Phe aminopeptidase, EC 3.4.11.2
   H2O + Gly-Phe <=> Glycine + L-Phenylalanine  (cytosol)
   Genes: (ACID345_RS06830 and ACID345_RS06425) or ACID345_RS10820 or (ACID345_RS21870 and ACID345_RS16985) or ACID345_RS05385 or ACID345_RS07740 or ACID345_RS02810 or ACID345_RS02810

119. aminopeptidase, EC 3.4.13.18
   H2O + L-alanylglycine <=> Glycine + L-Alanine  (cytosol)
   Genes: (ACID345_RS06830 and ACID345_RS06425) or ACID345_RS10820 or (ACID345_RS21870 and ACID345_RS16985) or ACID345_RS05385 or ACID345_RS07740 or ACID345_RS02810 or ACID345_RS02810

120. Gly-Try aminopeptidase, EC 3.4.11.2
   H2O + Gly-Tyr <=> Glycine + L-Tyrosine  (cytosol)
   Genes: (ACID345_RS06830 and ACID345_RS06425) or ACID345_RS10820 or (ACID345_RS21870 and ACID345_RS16985) or ACID345_RS05385 or ACID345_RS07740 or ACID345_RS02810 or ACID345_RS02810

121. aminopeptidase, EC 3.4.13.18
   H2O + Gly-Gln <=> Glycine + L-Glutamine  (cytosol)
   Genes: (ACID345_RS06830 and ACID345_RS06425) or ACID345_RS10820 or (ACID345_RS21870 and ACID345_RS16985) or ACID345_RS05385 or ACID345_RS07740 or ACID345_RS02810 or ACID345_RS02810

122. Gly-Cys aminopeptidase, EC 3.4.11.2
   H2O + Gly-Cys <=> Glycine + L-Cysteine  (cytosol)
   Genes: (ACID345_RS06830 and ACID345_RS06425) or ACID345_RS10820 or (ACID345_RS21870 and ACID345_RS16985) or ACID345_RS05385 or ACID345_RS07740 or ACID345_RS02810 or ACID345_RS02810

123. methionyl aminopeptidase
   H2O + gly-glu-L <=> L-Glutamate + Glycine  (cytosol)
   Genes: (ACID345_RS06830 and ACID345_RS06425) or ACID345_RS10820 or (ACID345_RS21870 and ACID345_RS16985) or ACID345_RS05385 or ACID345_RS07740 or ACID345_RS02810 or ACID345_RS02810

124. 10-Formyltetrahydrofolate:L-glutamate ligase (ADP-forming), EC 6.3.2.12, 6.3.2.17
   ATP + L-Glutamate + 10-Formyltetrahydrofolate => ADP + Phosphate + H+ + 10-Formyl-THF-L-glutamate  (cytosol)
   Genes: ACID345_RS00615

125. methionyl aminopeptidase
   H2O + ala-L-glu-L <=> L-Glutamate + L-Alanine  (cytosol)
   Genes: (ACID345_RS06830 and ACID345_RS06425) or ACID345_RS10820 or (ACID345_RS21870 and ACID345_RS16985) or ACID345_RS05385 or ACID345_RS07740 or ACID345_RS02810 or ACID345_RS02810

126. 4-Hydroxy-L-glutamate:2-oxoglutarate aminotransferase, EC 2.6.1.23
   2-Oxoglutarate + 4-Hydroxy-L-glutamate <=> L-Glutamate + 4-Hydroxy-2-oxoglutarate  (cytosol)
   Genes: ACID345_RS07595 and ACID345_RS14410 and ACID345_RS02900

127. gamma-glutamyltranspeptidase family protein, EC 2.3.2.2
   L-Glutamate + H+ + L-3-Cyanoalanine => H2O + CO2 + gamma-Glutamyl-3-aminopropiononitrile  (cytosol)
   Genes: ACID345_RS07540 and ACID345_RS15875 and ACID345_RS23915

128. methionyl aminopeptidase
   H2O + ala-L-Thr-L <=> L-Alanine + L-Threonine  (cytosol)
   Genes: (ACID345_RS06830 and ACID345_RS06425) or ACID345_RS10820 or (ACID345_RS21870 and ACID345_RS16985) or ACID345_RS05385 or ACID345_RS07740 or ACID345_RS02810 or ACID345_RS02810

129. aminopeptidase, EC 3.4.13.18
   H2O + Ala-Gln <=> L-Alanine + L-Glutamine  (cytosol)
   Genes: (ACID345_RS06830 and ACID345_RS06425) or ACID345_RS10820 or (ACID345_RS21870 and ACID345_RS16985) or ACID345_RS05385 or ACID345_RS07740 or ACID345_RS02810 or ACID345_RS02810

130. aminopeptidase, EC 3.4.13.18
   H2O + ala-L-asp-L <=> L-Alanine + L-Aspartate  (cytosol)
   Genes: (ACID345_RS06830 and ACID345_RS06425) or ACID345_RS10820 or (ACID345_RS21870 and ACID345_RS16985) or ACID345_RS05385 or ACID345_RS07740 or ACID345_RS02810 or ACID345_RS02810

131. aminopeptidase, EC 3.4.13.18
   H2O + Ala-His <=> L-Alanine + L-Histidine  (cytosol)
   Genes: (ACID345_RS06830 and ACID345_RS06425) or ACID345_RS10820 or (ACID345_RS21870 and ACID345_RS16985) or ACID345_RS05385 or ACID345_RS07740 or ACID345_RS02810 or ACID345_RS02810

132. methionyl aminopeptidase
   H2O + H+ + met-L-ala-L <=> L-Alanine + L-Methionine  (cytosol)
   Genes: (ACID345_RS06830 and ACID345_RS06425) or ACID345_RS10820 or (ACID345_RS21870 and ACID345_RS16985) or ACID345_RS05385 or ACID345_RS07740 or ACID345_RS02810 or ACID345_RS02810

133. aminopeptidase, EC 3.4.13.18
   H2O + Gly-Met <=> Glycine + L-Methionine  (cytosol)
   Genes: (ACID345_RS06830 and ACID345_RS06425) or ACID345_RS10820 or (ACID345_RS21870 and ACID345_RS16985) or ACID345_RS05385 or ACID345_RS07740 or ACID345_RS02810 or ACID345_RS02810

134. Gly-Leu aminopeptidase, EC 3.4.11.2
   H2O + Gly-Leu <=> Glycine + L-Leucine  (cytosol)
   Genes: (ACID345_RS06830 and ACID345_RS06425) or ACID345_RS10820 or (ACID345_RS21870 and ACID345_RS16985) or ACID345_RS05385 or ACID345_RS07740 or ACID345_RS02810 or ACID345_RS02810

135. methionyl aminopeptidase
   H2O + gly-asn-L <=> Glycine + L-Asparagine  (cytosol)
   Genes: (ACID345_RS06830 and ACID345_RS06425) or ACID345_RS10820 or (ACID345_RS21870 and ACID345_RS16985) or ACID345_RS05385 or ACID345_RS07740 or ACID345_RS02810 or ACID345_RS02810

136. L-phenylalanine,tetrahydrobiopterin:oxygen oxidoreductase(4-hydroxylating), EC 1.14.16.1
   O2 + L-Phenylalanine + Tetrahydrobiopterin => L-Tyrosine + 4a-Hydroxytetrahydrobiopterin  (cytosol)
   Genes: ACID345_RS05525

137. 4a-hydroxytetrahydrobiopterin hydro-lyase, EC 4.2.1.96
   4a-Hydroxytetrahydrobiopterin <=> H2O + Dihydrobiopterin  (cytosol)
   Genes: ACID345_RS12015

138. NAD kinase (dTTP), EC 2.7.1.23
   NAD + TTP <=> NADP + H+ + dTDP  (cytosol)
   Genes: ACID345_RS05365

139. methionyl aminopeptidase
   H2O + gly-pro-L => Glycine + L-Proline  (cytosol)
   Genes: (ACID345_RS06830 and ACID345_RS06425) or ACID345_RS10820 or (ACID345_RS21870 and ACID345_RS16985) or ACID345_RS05385 or ACID345_RS07740 or ACID345_RS02810 or ACID345_RS02810

140. (S)-2-methylbutanoyl-CoA:oxygen 2,3-oxidoreductase, EC 1.3.99.2
   O2 + 2 2-Methylbutyryl-CoA => 2 H2O + 2 Tiglyl-CoA  (cytosol)
   Genes: ACID345_RS05800 and ACID345_RS02355 and ACID345_RS12215 and ACID345_RS12740

141. FACOAL150(anteiso), EC 6.2.1.3
   ATP + CoA + fa4 => PPi + AMP + fa4coa  (cytosol)
   Genes: ACID345_RS14735 and ACID345_RS21035 and ACID345_RS03775 and ACID345_RS03420 and ACID345_RS25225 and ACID345_RS10710 and ACID345_RS15310

142. NCAIR synthetase and NCAIR mutase
   ATP + H2CO3 + AIR => ADP + Phosphate + H+ + 5'-Phosphoribosyl-4-carboxy-5-aminoimidazole  (cytosol)
   Genes: ACID345_RS23690

143. 14-methyl-trans-pentadec-2-enoyl-ACP:NAD+ oxidoreductase (A-specific), EC 1.3.1.0
   NADH + H+ + 14-methyl-trans-pentadec-2-enoyl-ACP => NAD + 14-methyl-pentadecanoyl-ACP  (cytosol)
   Genes: ACID345_RS16935

144. 4-amino-5-hydroxymethyl-2-methylpyrimidine synthetase
   H2O + AIR <=> 0.5 O2 + Phosphate + H+ + Glycolaldehyde + Toxopyrimidine  (cytosol)
   Genes: ACID345_RS11895

145. Acetyl-CoA:carbon-dioxide ligase (ADP-forming), EC 6.4.1.2
   Acetyl-CoA + Carboxybiotin-carboxyl-carrier protein => Malonyl-CoA + Holo-[carboxylase]  (cytosol)
   Genes: ACID345_RS14160 and ACID345_RS24460 and ACID345_RS07360 and ACID345_RS24480

146. 10-methyl-trans-undec-2-enoyl-ACP:NAD+ oxidoreductase (A-specific), EC 1.3.1.0
   NADH + H+ + 10-methyl-trans-undec-2-enoyl-ACP => NAD + 10-methyl-undecanoyl-ACP  (cytosol)
   Genes: ACID345_RS16935

147. 10-methyl-undecanoyl-ACP:malonyl-[acyl-carrier-protein] C-acyltransferase (decarboxylating), EC 2.3.1.0
   Malonyl-acyl-carrierprotein- + 10-methyl-undecanoyl-ACP => CO2 + ACP + 12-methyl-3-oxo-tridecanoyl-ACP  (cytosol)
   Genes: ACID345_RS23450 and ACID345_RS12220 and ACID345_RS10375

148. 12-methyl-3-oxo-tridecanoyl-ACP:NADP+ oxidoreductase, EC 1.1.1.0
   NADPH + H+ + 12-methyl-3-oxo-tridecanoyl-ACP <=> NADP + 12-methyl-3-hydroxy-tridecanoyl-ACP  (cytosol)
   Genes: ACID345_RS25500 and ACID345_RS18150 and ACID345_RS07070 and ACID345_RS03735 and ACID345_RS00135 and ACID345_RS01360 and ACID345_RS16815 and ACID345_RS08270 and ACID345_RS12340 and ACID345_RS08245 and ACID345_RS12900 and ACID345_RS01075 and ACID345_RS00630 and ACID345_RS23835 and ACID345_RS04100 and ACID345_RS11675

149. 6-methyl-trans-hept-2-enoyl-ACP:NAD+ oxidoreductase (A-specific), EC 1.3.1.0
   NADH + H+ + 6-methyl-trans-hept-2-enoyl-ACP => NAD + 6-methyl-heptanoyl-ACP  (cytosol)
   Genes: ACID345_RS16935

150. 6-methyl-heptanoyl-ACP:malonyl-[acyl-carrier-protein] C-acyltransferase (decarboxylating), EC 2.3.1.0
   Malonyl-acyl-carrierprotein- + 6-methyl-heptanoyl-ACP => CO2 + ACP + 8-methyl-3-oxo-nonanoyl-ACP  (cytosol)
   Genes: ACID345_RS12220 and ACID345_RS10375 and ACID345_RS23450

151. 8-methyl-3-oxo-nonanoyl-ACP:NADP+ oxidoreductase, EC 1.1.1.0
   NADPH + H+ + 8-methyl-3-oxo-nonanoyl-ACP <=> NADP + 8-methyl-3-hydroxy-nonanoyl-ACP  (cytosol)
   Genes: ACID345_RS25500 and ACID345_RS18150 and ACID345_RS07070 and ACID345_RS03735 and ACID345_RS00135 and ACID345_RS01360 and ACID345_RS16815 and ACID345_RS08270 and ACID345_RS12340 and ACID345_RS08245 and ACID345_RS12900 and ACID345_RS01075 and ACID345_RS00630 and ACID345_RS23835 and ACID345_RS04100 and ACID345_RS11675

152. guanylate kinase (GMP:dATP)
   H+ + dATP + GMP <=> GDP + dADP  (cytosol)
   Genes: ACID345_RS19580

153. RNA transcription
   => RNA transcription  (cytosol)
   Genes: ACID345_RS06460 and ACID345_RS14820 and ACID345_RS22335 and ACID345_RS24315 and ACID345_RS24980 and ACID345_RS02520 and ACID345_RS24320 and ACID345_RS19960

154. alpha-N-arabinofuranosidase, EC 3.2.1.55
   2 H2O + Arabinan => 3 L-Arabinose  (cytosol)
   Genes: ACID345_RS03870 and ACID345_RS01680

155. Ferrocytochrome-c:oxygen oxidoreductase, EC 1.7.2.1, 1.9.3.1
   O2 + 4 H+ + 4 Cytochrome c2+ <=> 2 H2O + 4 Cytochrome c3+  (cytosol)
   Genes: (ACID345_RS25045 and ACID345_RS15455) or (ACID345_RS15450 and ACID345_RS02230) or ACID345_RS15440 or (ACID345_RS02240 and ACID345_RS02235 and ACID345_RS15445 and ACID345_RS10405)

156. aldehyde dehydrogenase (aminoacetaldehyde, NAD)
   H2O + NAD + Aminoacetaldehyde => NADH + Glycine + 2 H+  (cytosol)
   Genes: ACID345_RS07110 and ACID345_RS07895

157. aminopeptidase, EC 3.4.13.18
   H2O + Ala-Leu => L-Alanine + L-Leucine  (cytosol)
   Genes: (ACID345_RS06830 and ACID345_RS06425) or ACID345_RS10820 or (ACID345_RS21870 and ACID345_RS16985) or ACID345_RS05385 or ACID345_RS07740 or ACID345_RS02810 or ACID345_RS02810

158. FACOAL170(anteiso), EC 6.2.1.3
   ATP + CoA + fa12 => PPi + AMP + fa12coa  (cytosol)
   Genes: ACID345_RS14735 and ACID345_RS21035 and ACID345_RS03775 and ACID345_RS03420 and ACID345_RS25225 and ACID345_RS10710 and ACID345_RS15310

159. Protein biosynthesis
   => Protein biosynthesis  (cytosol)
   Genes: ACID345_RS06385 and ACID345_RS23605 and ACID345_RS06435 and ACID345_RS23905 and ACID345_RS10440 and ACID345_RS00145 and ACID345_RS06390 and ACID345_RS06410 and ACID345_RS06355 and ACID345_RS14825 and ACID345_RS10255 and ACID345_RS14805 and ACID345_RS06345 and ACID345_RS24365 and ACID345_RS15825 and ACID345_RS06400 and ACID345_RS06215 and ACID345_RS06440 and ACID345_RS06315 and ACID345_RS03685 and ACID345_RS06290 and ACID345_RS19990 and ACID345_RS06365 and ACID345_RS06370 and ACID345_RS01125 and ACID345_RS06455 and ACID345_RS03675 and ACID345_RS06405 and ACID345_RS20705 and ACID345_RS06320 and ACID345_RS06395 and ACID345_RS00260 and ACID345_RS10450 and ACID345_RS24940 and ACID345_RS06340 and ACID345_RS20665 and ACID345_RS00100 and ACID345_RS03665 and ACID345_RS24655 and ACID345_RS02875 and ACID345_RS06360 and ACID345_RS09530 and ACID345_RS24340 and ACID345_RS02865 and ACID345_RS06375 and ACID345_RS00940 and ACID345_RS06380 and ACID345_RS06335 and ACID345_RS21965 and ACID345_RS06465 and ACID345_RS23595 and ACID345_RS06835 and ACID345_RS24330 and ACID345_RS06310 and ACID345_RS06140 and ACID345_RS06350 and ACID345_RS00680 and ACID345_RS23600 and ACID345_RS01985 and ACID345_RS02530 and ACID345_RS06145 and ACID345_RS24555 and ACID345_RS18355 and ACID345_RS06190 and ACID345_RS00845 and ACID345_RS21530 and ACID345_RS06445 and ACID345_RS02540 and ACID345_RS06325 and ACID345_RS24335 and ACID345_RS06195 and ACID345_RS06615 and ACID345_RS03670 and ACID345_RS02870 and ACID345_RS06330 and ACID345_RS00095 and ACID345_RS06285

160. citrate oxaloacetate-lyase (forming acetate from the pro-S carboxymethyl group of citrate), EC 4.1.3.6
   Citrate <=> Acetate + Oxaloacetate  (cytosol)
   Genes: ACID345_RS15280 or ACID345_RS15275

161. 2-Acetolactate methylmutase, EC 5.4.99.3
   ALCTT <=> 2-Oxo-3-hydroxyisovalerate  (cytosol)
   Genes: ACID345_RS16025

162. 3-Oxooctodecanoyl-ACP:malonyl-[acyl-carrier-protein] C-acyltransferase (decarboxylating), EC 2.3.1.0
   hexadecanoyl-acp + Malonyl-acyl-carrierprotein- => CO2 + ACP + 3-Oxooctodecanoyl-ACP  (cytosol)
   Genes: ACID345_RS23450 and ACID345_RS12220 and ACID345_RS10375

163. 3-Hydroxyoctodecanoyl-ACP:NADP+ oxidoreductase, EC 1.1.1.0
   NADPH + H+ + 3-Oxooctodecanoyl-ACP <=> NADP + 3-Hydroxyoctodecanoyl-ACP  (cytosol)
   Genes: ACID345_RS25500 and ACID345_RS18150 and ACID345_RS07070 and ACID345_RS00135 and ACID345_RS03735 and ACID345_RS01360 and ACID345_RS16815 and ACID345_RS08270 and ACID345_RS12340 and ACID345_RS08245 and ACID345_RS01075 and ACID345_RS12900 and ACID345_RS00630 and ACID345_RS23835 and ACID345_RS04100 and ACID345_RS11675

164. rxn04132
   H2O + 5-Hydroxyisourate => CO2 + H+ + (R)-Allantoin  (cytosol)

165. D-mannose-6-phosphate aldose-ketose-isomerase, EC 5.3.1.8
   D-mannose-6-phosphate <=> D-fructose-6-phosphate  (cytosol)
   Genes: (ACID345_RS02910 and ACID345_RS02905 and ACID345_RS24875 and ACID345_RS14170) or ACID345_RS03275

166. ATP:D-fructose 6-phosphotransferase, EC 2.7.1.1, 2.7.1.4
   ATP + D-Fructose <=> ADP + H+ + D-fructose-6-phosphate  (cytosol)
   Genes: ACID345_RS05415 and ACID345_RS03385

167. D-glucose-6-phosphate aldose-ketose-isomerase, EC 5.3.1.9
   D-glucose-6-phosphate <=> D-fructose-6-phosphate  (cytosol)
   Genes: ACID345_RS03345 and ACID345_RS14495

168. FACOAL140(ISO), EC 6.2.1.3
   ATP + CoA + fa1 => PPi + AMP + fa1coa  (cytosol)
   Genes: ACID345_RS14735 and ACID345_RS21035 and ACID345_RS03775 and ACID345_RS03420 and ACID345_RS25225 and ACID345_RS10710 and ACID345_RS15310

169. beta-glucosidase (methyl-alpha-D-glucoside), EC 3.2.1.21
   H2O + alpha-Methyl-D-glucoside <=> D-Glucose + Methanol  (cytosol)
   Genes: ACID345_RS10865 and ACID345_RS20825 and ACID345_RS16765 and ACID345_RS12260 and ACID345_RS21570 and ACID345_RS21080

170. D-glucose aldose-ketose-isomerase, EC 5.3.1.5
   D-Glucose <=> D-Fructose  (cytosol)
   Genes: ACID345_RS04645

171. beta-glucosidase, EC 3.2.1.21
   H2O + beta-Methylglucoside <=> D-Glucose + Methanol  (cytosol)
   Genes: ACID345_RS10865 and ACID345_RS20825 and ACID345_RS16765 and ACID345_RS12260 and ACID345_RS21570 and ACID345_RS21080

172. Nitrous-oxide:(acceptor) oxidoreductase (NO-forming), EC 1.7.99.7
   Quinol + 2 NO <=> H2O + Chinone + Nitrous oxide  (cytosol)
   Genes: ACID345_RS01870

173. 4-methyl-trans-pent-2-enoyl-ACP:NAD+ oxidoreductase (A-specific), EC 1.3.1.0
   NADH + H+ + 4-methyl-trans-pent-2-enoyl-ACP => NAD + 4-methyl-pentanoyl-ACP  (cytosol)
   Genes: ACID345_RS16935

174. 4-methyl-pentanoyl-ACP:malonyl-[acyl-carrier-protein] C-acyltransferase (decarboxylating), EC 2.3.1.0
   Malonyl-acyl-carrierprotein- + 4-methyl-pentanoyl-ACP => CO2 + ACP + 6-methyl-3-oxo-heptanoyl-ACP  (cytosol)
   Genes: ACID345_RS12220 and ACID345_RS10375 and ACID345_RS23450

175. 6-methyl-3-oxo-heptanoyl-ACP:NADP+ oxidoreductase, EC 1.1.1.0
   NADPH + H+ + 6-methyl-3-oxo-heptanoyl-ACP <=> NADP + 6-methyl-3-hydroxy-heptanoyl-ACP  (cytosol)
   Genes: ACID345_RS25500 and ACID345_RS18150 and ACID345_RS07070 and ACID345_RS00135 and ACID345_RS03735 and ACID345_RS01360 and ACID345_RS16815 and ACID345_RS08270 and ACID345_RS12340 and ACID345_RS08245 and ACID345_RS01075 and ACID345_RS12900 and ACID345_RS23835 and ACID345_RS00630 and ACID345_RS04100 and ACID345_RS11675

176. 12-methyl-trans-tridec-2-enoyl-ACP:NAD+ oxidoreductase (A-specific), EC 1.3.1.0
   NADH + H+ + 12-methyl-trans-tridec-2-enoyl-ACP => NAD + 12-methyl-tridecanoyl-ACP  (cytosol)
   Genes: ACID345_RS16935

177. 12-methyl-tridecanoyl-ACP:malonyl-[acyl-carrier-protein] C-acyltransferase (decarboxylating), EC 2.3.1.0
   Malonyl-acyl-carrierprotein- + 12-methyl-tridecanoyl-ACP => CO2 + ACP + 14-methyl-3-oxo-pentadecanoyl-ACP  (cytosol)
   Genes: ACID345_RS12220 and ACID345_RS10375 and ACID345_RS23450

178. 14-methyl-3-oxo-pentadecanoyl-ACP:NADP+ oxidoreductase, EC 1.1.1.0
   NADPH + H+ + 14-methyl-3-oxo-pentadecanoyl-ACP <=> NADP + 14-methyl-3-hydroxy-pentadecanoyl-ACP  (cytosol)
   Genes: ACID345_RS25500 and ACID345_RS18150 and ACID345_RS00135 and ACID345_RS03735 and ACID345_RS07070 and ACID345_RS01360 and ACID345_RS16815 and ACID345_RS08270 and ACID345_RS01075 and ACID345_RS12900 and ACID345_RS08245 and ACID345_RS12340 and ACID345_RS00630 and ACID345_RS23835 and ACID345_RS04100 and ACID345_RS11675

179. Glycerone phosphate phosphohydrolase (alkaline optimum), EC 3.1.3.1, 3.1.3.2
   H2O + Glycerone-phosphate => Phosphate + Glycerone  (cytosol)
   Genes: ACID345_RS01980

180. FACOAL170(ISO), EC 6.2.1.3
   ATP + CoA + fa11 => PPi + AMP + fa11coa  (cytosol)
   Genes: ACID345_RS14735 and ACID345_RS21035 and ACID345_RS03775 and ACID345_RS03420 and ACID345_RS25225 and ACID345_RS10710 and ACID345_RS15310

181. FACOAL150(ISO), EC 6.2.1.3
   ATP + CoA + fa3 => PPi + AMP + fa3coa  (cytosol)
   Genes: ACID345_RS14735 and ACID345_RS21035 and ACID345_RS03775 and ACID345_RS03420 and ACID345_RS25225 and ACID345_RS10710 and ACID345_RS15310

182. Dihydrolipoamide:NAD+ oxidoreductase, EC 1.8.1.4
   NAD + Dihydrolipoamide <=> NADH + H+ + Lipoamide  (cytosol)
   Genes: ACID345_RS22375 or ACID345_RS14395 or ACID345_RS14395

183. 8-methyl-trans-non-2-enoyl-ACP:NAD+ oxidoreductase (A-specific), EC 1.3.1.0
   NADH + H+ + 8-methyl-trans-non-2-enoyl-ACP => NAD + 8-methyl-nonanoyl-ACP  (cytosol)
   Genes: ACID345_RS16935

184. 8-methyl-nonanoyl-ACP:malonyl-[acyl-carrier-protein] C-acyltransferase (decarboxylating), EC 2.3.1.0
   Malonyl-acyl-carrierprotein- + 8-methyl-nonanoyl-ACP => CO2 + ACP + 10-methyl-3-oxo-undecanoyl-ACP  (cytosol)
   Genes: ACID345_RS12220 and ACID345_RS10375 and ACID345_RS23450

185. 10-methyl-3-oxo-undecanoyl-ACP:NADP+ oxidoreductase, EC 1.1.1.0
   NADPH + H+ + 10-methyl-3-oxo-undecanoyl-ACP <=> NADP + 10-methyl-3-hydroxy-undecanoyl-ACP  (cytosol)
   Genes: ACID345_RS25500 and ACID345_RS18150 and ACID345_RS07070 and ACID345_RS00135 and ACID345_RS03735 and ACID345_RS01360 and ACID345_RS16815 and ACID345_RS08270 and ACID345_RS12340 and ACID345_RS08245 and ACID345_RS12900 and ACID345_RS01075 and ACID345_RS23835 and ACID345_RS00630 and ACID345_RS04100 and ACID345_RS11675

186. 1,4-alpha-glucan-branching enzyme
   Phosphate + Glycogen <=> Glucose-1-phosphate + glycogen(n-1)  (cytosol)
   Genes: ACID345_RS04230

187. rxn04133
   H2O + 5-Hydroxyisourate => CO2 + H+ + Allantoin  (cytosol)

188. Allantoin amidohydrolase, EC 3.5.2.5
   H2O + Allantoin <=> Allantoate  (cytosol)
   Genes: ACID345_RS15680

189. Nomega,Nomega'-dimethyl-L-arginine dimethylamidohydrolase, EC 3.5.3.18
   H2O + NG,NG-Dimethyl-L-arginine => Citrulline + (CH3)2NH  (cytosol)
   Genes: ACID345_RS21260

190. Acetamide amidohydrolase, EC 3.5.1.4
   H2O + Acetamide => NH3 + Acetate  (cytosol)
   Genes: ACID345_RS09975

191. Cystathionine L-homocysteine-lyase (deaminating), EC 4.4.1.8
   H2O + Cystathionine => NH3 + Pyruvate + Homocysteine  (cytosol)
   Genes: ACID345_RS10175 and ACID345_RS10185

192. 2-Acetolactate pyruvate-lyase (carboxylating), EC 2.2.1.6
   TPP + ALCTT <=> Pyruvate + 2-Hydroxyethyl-ThPP  (cytosol)
   Genes: ACID345_RS16030 and ACID345_RS16035

193. (S)-2-Aceto-2-hydroxybutanoate pyruvate-lyase (carboxylating), EC 2.2.1.6
   2-Oxobutyrate + 2-Hydroxyethyl-ThPP <=> TPP + 2-Aceto-2-hydroxybutanoate  (cytosol)
   Genes: ACID345_RS16030 and ACID345_RS16035

194. trans-Octodec-2-enoyl-ACP:NAD+ oxidoreductase (A-specific), EC 1.3.1.0
   NADH + H+ + trans-Octodec-2-enoyl-ACP => NAD + Octodecanoyl-ACP  (cytosol)
   Genes: ACID345_RS16935

195. 2-Methylpropanoyl-CoA:oxygen 2,3-oxidoreductase, EC 1.3.99.2
   O2 + 2 Isobutyryl-CoA => 2 H2O + 2 Methacrylyl-CoA  (cytosol)
   Genes: ACID345_RS05800 and ACID345_RS02355 and ACID345_RS12215 and ACID345_RS12740

196. palmitoyl-1-acylglycerol-3-phosphate O-acyltransferase, EC 2.3.1.51
   Palmitoyl-CoA + 1-hexadecanoyl-sn-glycerol 3-phosphate => CoA + 1,2-dihexadecanoyl-sn-glycerol 3-phosphate  (cytosol)
   Genes: ACID345_RS00620 and ACID345_RS13485

197. 2-octaprenylphenol hydroxylase
   O2 + 2 2-Octaprenylphenol => 2 2-Octaprenyl-6-hydroxyphenol  (cytosol)

198. 4-hydroxy-benzyl-alcohol dehydrogenase
   NAD + 4-Hydroxy-benzylalcohol => NADH + H+ + p-Hydroxybenzaldehyde  (cytosol)

199. Adenosine 3',5'-bisphosphate 3'-phosphohydrolase, EC 3.1.3.7
   H2O + Adenosine 3-5-bisphosphate => Phosphate + AMP  (cytosol)

200. S-Adenosyl-L-methionine hydrolase, EC 3.3.1.2
   H+ + 5-Methylthioadenosine + L-Homoserine => H2O + S-Adenosyl-L-methionine  (cytosol)

201. menaquinone biosynthesis protein-related, EC 2.5.1.64, 4.1.1.71, 4.1.3.-
   2-Oxoglutarate + H+ + Isochorismate => CO2 + Pyruvate + SHCHC  (cytosol)

202. 2-octaprenyl-6-methoxyphenol hydroxylase
   O2 + 2-Octaprenyl-6-methoxyphenol => H2O + 2-Octaprenyl-6-methoxy-1,4-benzoquinone  (cytosol)

203. peptide-methionine:thioredoxin-disulfide S-oxidoreductase, EC 1.8.4.12
   H2O + trdox + Peptide-L-methionine <=> trdrd + Peptide-L-methionine (R)-S-oxide  (cytosol)
   Genes: ACID345_RS19355 and ACID345_RS14375

204. hydrogen peroxide reductase (thioredoxin), EC 1.11.1.-
   H2O2 + trdrd => 2 H2O + trdox  (cytosol)
   Genes: ACID345_RS15815